Pathway: Degradation of flavonoids - Yersinia pestis CO92 (biovar Orientalis)
KEGG pathway ype00946
Organism: Yersinia pestis CO92 (biovar Orientalis) (Prokaryotes > Bacteria > Enterobacteria > Yersinia)
Genes are placed on KEGG's reference pathway by orthology. The organism may not use every step.
Class: Metabolism > Biosynthesis of other secondary metabolites

Flavonoids are polyphenolic compounds with the C6-C3-C6 skeleton structure. Natural flavonoids, including their O-glycoside and C-glycoside forms, are synthesized as plant secondary metabolites and thus ubiquitously found in foods of plant origin. Because of the potential health benefits of dietary flavonoids, there has been much interest in characterizing the involvement of gut microbiome and identifying key metabolites and their interactions. For example, equol metabolized from soy products is known to have estrogenic activity.

Reactions
  Daidzin => Daidzein. Daidzin + H2O <=> Daidzein + beta-D-Glucose (R13051, EC 3.2.1.21). Catalysed by beta-glucosidase: YPO0616, bglB (YPO2803).
  Genistin => Genistein. Genistin + H2O <=> Genistein + beta-D-Glucose (R13052, EC 3.2.1.21). Catalysed by beta-glucosidase: YPO0616, bglB.
  Isoquercitrin => Quercetin. Isoquercitrin + H2O <=> Quercetin + beta-D-Glucose (R13065, EC 3.2.1.21). Catalysed by beta-glucosidase: YPO0616, bglB.
  Naringenin 7-O-beta-D-glucoside => Naringenin. Naringenin 7-O-beta-D-glucoside + H2O <=> Naringenin + beta-D-Glucose (R13081, EC 3.2.1.21). Catalysed by beta-glucosidase: YPO0616, bglB.

Compounds on the reference map, across all species
Oxaloacetate; Quercetin; Naringenin; 4-Hydroxyphenylacetate; Phloretin; Dihydrokaempferol; 3,4-Dihydroxyphenylacetate; Apigenin; Luteolin; Taxifolin; Phloretate; Phloroglucinol; Isoquercitrin; Rutin; Eriodictyol; Kaempferol; Genistein; Naringenin 7-O-beta-D-glucoside; Genistin; Naringin; Daidzein; Daidzin; 3,4-Dihydroxyphenylpropanoate; Puerarin; 4-Hydroxycinnamoylmethane; Equol; Dihydrogenistein; Alphitonin; Maesopsin; (R)-Dihydrodaidzein; (S)-Dihydrodaidzein; (3S,4R)-Tetrahydrodaidzein; O-Desmethylangolensin; 6'-Hydroxy-O-desmethylangolensin; 3-Hydroxyphloretin; 5,7,8-Trihydroxy-2-(4-hydroxyphenyl)-2,3-dihydro-4H-chromen-4-one; (2E,4E)-2,4-Dihydroxy-4-[6-(4-hydroxyphenyl)-2,4-dioxodihydro-2H-pyran-3(4H)-ylidene]but-2-enoate; 5-(4-Hydroxyphenyl)-3-oxovalero-delta-lactone; 5-Hydroxy-5-(4-hydroxyphenyl)-3-oxopentanoate; 4-Hydroxy-4-(4-hydroxyphenyl)-butan-2-one

Related pathways
  Citrate cycle (TCA cycle)
